MapMan bin: Enzyme classification > EC_1 oxidoreductases > EC_1.7 oxidoreductase acting on other nitrogenous compound as donor
Species: Triticum dicoccoides
Database: MapMan bin assignment (PLAZA 5.0)
Identifier: 50.1.7
Parent bin: Enzyme classification > EC_1 oxidoreductases

Genes assigned to this bin (2):
- TRIDC5AG003360
- TRIDC3AG044430
